AGORA2 Bacillus clausii KSM K16: Cell wall biosynthesis
Organism: Bacillus clausii KSM K16
67 reactions and 36 genes.

reaction | equation | compartment | EC | gene rule | PMID
CDPEAS: R07384 | CMP + 2 H+ + Plasmenylethanolamine <=> 1-Alkenyl-2-acylglycerol + CDP-ethanolamine(1-) | cytosol | - | g.2880.peg.1852 | -
CDPGLYCGPT: CDP-glycerol polyglycerophosphate glycerophosphotransferase | N-Acetyl-beta-D-mannosaminyl-1,4-N-acetyl-D- glucosaminyldiphosphoundecaprenol + 45 CDPglycerol <=> 45 CMP + 45 H+ + Prenol-45n teichoic acid | cytosol | - | unknown gene and (g.2880.peg.2527 or g.2880.peg.2737) | -
ALAPGPL: D-alanine-polyphosphoribitol ligase | 45 D-alanine + 45 ATP + Prenol-45n teichoic acid => 45 AMP + 45 H2O + 45 Diphosphate + Prenol-45n teichoic acid-alanine substituted | cytosol | - | - | -
TECAAE: Teichoic acid D-alanine substituted export | Peptidoglycan polymer (n-1 subunits) + Prenol-45n teichoic acid-alanine substituted <=> glycerol teichoic acid (n=45), linked, D-ala substituted + Undecaprenyl phosphate | cytosol | - | g.2880.peg.2399 and g.2880.peg.2278 | -
ACGAMT: UDP-N-acetylglucosamine:undecaprenylphosphate N-acetylglucosamine -1-phosphate transferase | UDP-N-acetyl-alpha-D-glucosamine(2-) + Undecaprenyl phosphate => UMP + Undecaprenyl diphospho N-acetyl-glucosamine | cytosol | 2.7.8.33 | g.2880.peg.2682 | -
TECA4S: Minor teichoic acid synthesis (n=30) | H2O + 30 UDP-N-acetyl-D-galactosamine(2-) + 30 UDPglucose <=> minor teichoic acid (acetylgalactosamine glucose phosphate, n=30) + 30 UDP + 30 UMP | cytosol | - | - | -
TEICH45: teichuronic acid n=45 unlinked GalNAc-GlcA repeated | 45 UDP-N-acetyl-D-galactosamine(2-) + 45 UDP-D-glucuronate <=> 45 H+ + teichuronic acid (GlcA + GalNac, 45 repeating unit) + 45 UDP + 45 UMP | cytosol | - | unknown genes and g.2880.peg.2620 and unknown genes | -
PAPPT2: phospho-N-acetylmuramoyl-pentapeptide-transferase (gamma-glutamate) | UDP-N-acetylmuramoyl-L-alanyl-gamma-D-glutamyl-L-lysyl-D-alanyl-D-alanine + Undecaprenyl phosphate => Undecaprenyl-diphospho-N-acetylmuramoyl-L-alanyl-gamma-D-glutamyl-L-lysyl-D-alanyl-D-alanine + UMP | cytosol | 2.7.8.13 | g.2880.peg.1852 | -
UAGPT2: UDP-N-acetylglucosamine-N-acetylmuramyl-(pentapeptide)pyrophosphoryl-undecaprenol N-acetylglucosamine transferase | Undecaprenyl-diphospho-N-acetylmuramoyl-L-alanyl-gamma-D-glutamyl-L-lysyl-D-alanyl-D-alanine + UDP-N-acetyl-alpha-D-glucosamine(2-) => H+ + Undecaprenyl-diphospho-N-acetylmuramoyl-(N-acetylglucosamine)-L-alanyl-gamma-D-glutamyl-L-lysyl-D-alanyl-D-alanine + UDP | cytosol | 2.4.1.227 | g.2880.peg.4143 | -
GLNSP2: glutamine synthetase (uaaGgla) | ATP + Ammonium + Undecaprenyl-diphospho-N-acetylmuramoyl-(N-acetylglucosamine)-L-alanyl-gamma-D-glutamyl-L-lysyl-D-alanyl-D-alanine => ADP + H+ + phosphate + Undecaprenyl-diphospho-N-acetylmuramoyl-(N-acetylglucosamine)-L-alanyl-D-isoglutaminyl-L-lysyl-D-alanyl-D-alanine | cytosol | 6.3.1.2 | g.2880.peg.3376 or g.2880.peg.1519 | -
PAPPT3: phospho-N-acetylmuramoyl-pentapeptide-transferase (meso-2,6-diaminopimelate) | Undecaprenyl phosphate + UDP-N-acetylmuramoyl-L-alanyl-D-glutamyl-meso-2,6-diaminopimeloyl-D-alanyl-D-alanine => Undecaprenyl-diphospho-N-acetylmuramoyl-L-alanyl-D-glutamyl-meso-2,6-diaminopimeloyl-D-alanyl-D-alanine + UMP | cytosol | 2.7.8.13 | g.2880.peg.1852 | -
UAGPT3: UDP-N-acetylglucosamine-N-acetylmuramyl-(pentapeptide)pyrophosphoryl-undecaprenol N-acetylglucosamine transferase | UDP-N-acetyl-alpha-D-glucosamine(2-) + Undecaprenyl-diphospho-N-acetylmuramoyl-L-alanyl-D-glutamyl-meso-2,6-diaminopimeloyl-D-alanyl-D-alanine => H+ + Undecaprenyl-diphospho-N-acetylmuramoyl-(N-acetylglucosamine)-L-ala-D-glu-meso-2,6-diaminopimeloyl-D-ala-D-ala + UDP | cytosol | 2.4.1.227 | g.2880.peg.4143 | -
GLNSP3: glutamine synthetase (uaagmda) | ATP + Ammonium + Undecaprenyl-diphospho-N-acetylmuramoyl-(N-acetylglucosamine)-L-ala-D-glu-meso-2,6-diaminopimeloyl-D-ala-D-ala => ADP + H+ + phosphate + Undecaprenyl-diphospho-N-acetylmuramoyl-(N-acetylglucosamine)-L-alanyl-D-glutaminyl-meso-2,6-diaminopimeloyl-D-alanyl-D-alanine | cytosol | 6.3.1.2 | g.2880.peg.1519 or g.2880.peg.3376 | -
PEPGLY: Peptidoglycan subunit synthesis | Peptidoglycan polymer (n-1 subunits) + H+ + Undecaprenyl-diphospho-N-acetylmuramoyl-(N-acetylglucosamine)-L-ala-D-glu-meso-2,6-diaminopimeloyl-D-ala-D-ala => Peptidoglycan polymer (n subunits) + CO2 + Undecaprenyl diphosphate | cytosol | - | g.2880.peg.1497 or g.2880.peg.3335 or g.2880.peg.180 or g.2880.peg.82 or g.2880.peg.2802 | -
UDCPDP: undecaprenyl-diphosphatase | H2O + Undecaprenyl diphosphate => H+ + phosphate + Undecaprenyl phosphate | cytosol | 3.6.1.27 | g.2880.peg.535 or g.2880.peg.2652 | -
TECAGE: Teichoic acid glucose substituted export | Peptidoglycan polymer (n-1 subunits) + Prenol-45n teichoic acid-glucose substituted <=> glycerol teichoic acid (n=45), linked, glucose substituted + Undecaprenyl phosphate | cytosol | - | g.2880.peg.2399 and g.2880.peg.2278 | -
TECAUE: Teichoic acid unsubstituted export | Peptidoglycan polymer (n-1 subunits) + Prenol-45n teichoic acid <=> glycerol teichoic acid (n=45), linked, unsubstituted + Undecaprenyl phosphate | cytosol | - | g.2880.peg.2278 and g.2880.peg.2399 | -
PGPGT: Polyglycerol-phosphate alpha-glucosyltransferase | Prenol-45n teichoic acid + 45 UDPglucose <=> 45 H+ + Prenol-45n teichoic acid-glucose substituted + 45 UDP | cytosol | - | g.2880.peg.910 or g.2880.peg.854 or g.2880.peg.1068 | -
ETHAAL: Ethanolamine ammonia-lyase | Ethanolamine => Acetaldehyde + Ammonium | cytosol | 4.3.1.7 | g.2880.peg.656 or g.2880.peg.1072 | -
G1PACT: glucosamine-1-phosphate N-acetyltransferase | Acetyl-CoA + D-Glucosamine 1-phosphate => N-Acetyl-D-glucosamine 1-phosphate + CoA + H+ | cytosol | 2.3.1.157 | 66692.6.511_4.peg or 66692.6.83_5_4.peg | -
GLNSP1: glutamine synthetase (uaaAgld) | ATP + Ammonium + Undecaprenyl-diphospho-N-acetylmuramoyl-(N-acetylglucosamine)-L-alanyl-D-glutamyl-L-lysyl-D-alanyl-D-alanine => ADP + H+ + phosphate + Undecaprenyl-diphospho-N-acetylmuramoyl-(N-acetylglucosamine)-L-alanyl-D-glutaminyl-L-lysyl-D-alanyl-D-alanine | cytosol | 6.3.1.2 | g.2880.peg.1519 or g.2880.peg.3376 | -
HDG3PACT: Hexadecanoyl(palmitoyl)-glycerol-3-phosphate O-acyltransferase | Glycerol 3-phosphate + fa6coa,Iso-C16:0 CoA Isohexadecanoyl-CoA <=> 1-hexadecanoyl-sn-glycerol 3-phosphate + CoA | cytosol | - | g.2880.peg.1789 and g.2880.peg.1890 | -
IHDUDPMG: isoheptadecanoyl-UDP-glucosyltransferase (monoglucosyl) | 1,2-Diisoheptadecanoyl-sn-glycerol + UDPglucose <=> H+ + Monoglucosyl-1,2 diisoheptadecanoylglycerol + UDP | cytosol | - | - | -
IHDUDPG: isoheptadecanoyl-UDP-glucosyltransferase (diglucosyl) | Monoglucosyl-1,2 diisoheptadecanoylglycerol + UDPglucose <=> Diglucosyl-1,2 diisoheptadecanoylglycerol + H+ + UDP | cytosol | - | - | -
TECA1SI17: isoheptadecanoyl-lipoteichoic acid synthesis (n=24), linked, unsubstituted | 24 CDPglycerol + Diglucosyl-1,2 diisoheptadecanoylglycerol <=> 24 CMP + 24 H+ + Isoheptadecanoyllipoteichoic acid (n=24), linked, unsubstituted | cytosol | 2.7.8.12 | g.2880.peg.2737 or g.2880.peg.2527 | -
TECA2SI17: Isoheptadecanoyl-lipoteichoic acid synthesis n=24 linked glucose substituted | Isoheptadecanoyllipoteichoic acid (n=24), linked, unsubstituted + 24 UDPglucose <=> 24 H+ + Isoheptadecanoyllipoteichoic acid (n=24), linked, glucose substituted + 24 UDP | cytosol | - | g.2880.peg.1068 or g.2880.peg.854 or g.2880.peg.910 | -
TECA3SI17: Isoheptadecanoyl-lipoteichoic acid synthesis n=24 unlinked D-alanine substituted | 24 D-alanine + 24 ATP + Isoheptadecanoyllipoteichoic acid (n=24), linked, unsubstituted => 24 AMP + 24 H2O + Isoheptadecanoyllipoteichoic acid (n=24), linked, D-alanine substituted + 24 Diphosphate | cytosol | - | - | -
TECA5SI17: isoheptadecanoyl-lipoteichoic acid synthesis (n=24), linked, N-acetylglucosamine substituted | Isoheptadecanoyllipoteichoic acid (n=24), linked, unsubstituted + 24 UDP-N-acetyl-alpha-D-glucosamine(2-) <=> 24 H+ + Isoheptadecanoyllipoteichoic acid (n=24), linked, N-acetyl-D-glucosamine + 24 UDP | cytosol | 2.7.8.- | g.2880.peg.2682 | -
PGAMT: phosphoglucosamine mutase | D-Glucosamine 1-phosphate <=> D-Glucosamine 6-phosphate | cytosol | 5.4.2.10 | 66692.6.253_3.peg | -
SGAT: Stearoyl-glycerol-3-phosphate O-acyltransferase | Glycerol 3-phosphate + Stearoyl-CoA (n-C18:0CoA) => 1-octadecanoyl-sn-glycerol 3-phosphate + CoA | cytosol | - | g.2880.peg.1789 and g.2880.peg.1890 | -
SUDPMGT: Stearoyl-UDP-glucosyltransferase monoglucosyl | 1,2-Diacyl-sn-glycerol (dioctadecanoyl, n-C18:0) + UDPglucose => H+ + Monoglucosyl-1,2 distearoylglycerol + UDP | cytosol | - | - | -
SUDPDGT: Stearoyl-UDP-glucosyltransferase diglucosyl | Monoglucosyl-1,2 distearoylglycerol + UDPglucose => Diglucosyl-1,2 distearoylglycerol + H+ + UDP | cytosol | - | - | -
TECA1S180: stearoyl-lipoteichoic acid synthesis (n=24), linked, unsubstituted | 24 CDPglycerol + Diglucosyl-1,2 distearoylglycerol <=> 24 CMP + 24 H+ + Stearoyllipoteichoic acid (n=24), linked, unsubstituted | cytosol | 2.7.8.12 | g.2880.peg.2527 or g.2880.peg.2737 | -
TECA2S180: Stearoyl-lipoteichoic acsd synthesis n=24 linked glucose substituted | Stearoyllipoteichoic acid (n=24), linked, unsubstituted + 24 UDPglucose <=> 24 H+ + Stearoyllipoteichoic acid (n=24), linked, glucose substituted + 24 UDP | cytosol | - | g.2880.peg.854 or g.2880.peg.1068 or g.2880.peg.910 | -
TECA3S180: Stearoyl-lipoteichoic acid synthesis n=24 unlinked D-alanine substituted | 24 D-alanine + 24 ATP + Stearoyllipoteichoic acid (n=24), linked, unsubstituted => 24 AMP + 24 H2O + 24 Diphosphate + Stearoyllipoteichoic acid (n=24), linked, D-alanine substituted | cytosol | - | - | -
TECA5S180: stearoyl-lipoteichoic acid synthesis (n=24), linked, N-acetylglucosamine substituted | Stearoyllipoteichoic acid (n=24), linked, unsubstituted + 24 UDP-N-acetyl-alpha-D-glucosamine(2-) <=> 24 H+ + Stearoyllipoteichoic acid (n=24), linked, N-acetyl-D-glucosamine + 24 UDP | cytosol | 2.7.8.- | g.2880.peg.2682 | -
TDG3PACT: Tetradecanoyl-CoA(myristoyl)-glycerol-3-phosphate O-acyltransferase | Glycerol 3-phosphate + Tetradecanoyl-CoA (n-C14:0CoA) <=> 1-tetradecanoyl-sn-glycerol 3-phosphate + CoA | cytosol | - | g.2880.peg.1789 and g.2880.peg.1890 | -
TDPDRE: DTDP-4-Dehydrorhamnose 3, 5-Epimerase | dTDP-4-dehydro-6-deoxy-alpha-D-glucose(2-) => dTDP-4-dehydro-6-deoxy-L-mannose(2-) | cytosol | 5.1.3.13 | g.2880.peg.3597 | -
TECA1S140: myristoyl-lipoteichoic acid synthesis (n=24), linked, unsubstituted | 24 CDPglycerol + Diglucosyl-1,2 dimyristoylglycerol <=> 24 CMP + 24 H+ + Myristoyllipoteichoic acid (n=24), linked, unsubstituted | cytosol | 2.7.8.12 | g.2880.peg.2737 or g.2880.peg.2527 | -
TECA2S140: Myristoyl-lipoteichoic acid synthesis n=24 linked glucose substituted | Myristoyllipoteichoic acid (n=24), linked, unsubstituted + 24 UDPglucose <=> 24 H+ + Myristoyllipoteichoic acid (n=24), linked, glucose substituted + 24 UDP | cytosol | - | g.2880.peg.910 or g.2880.peg.854 or g.2880.peg.1068 | -
TECA5S140: myristoyl-lipoteichoic acid synthesis (n=24), linked, N-acetylglucosamine substituted | Myristoyllipoteichoic acid (n=24), linked, unsubstituted + 24 UDP-N-acetyl-alpha-D-glucosamine(2-) <=> 24 H+ + Myristoyllipoteichoic acid (n=24), linked, N-acetyl-D-glucosamine + 24 UDP | cytosol | 2.7.8.- | g.2880.peg.2682 | -
TECA1S160: palmitoyl-lipoteichoic acid synthesis (n=24), linked, unsubstituted | 24 CDPglycerol + Diglucosyl-1,2 dipalmitoylglycerol <=> 24 CMP + 24 H+ + Palmitoyllipoteichoic acid (n=24), linked, unsubstituted | cytosol | 2.7.8.12 | g.2880.peg.2527 or g.2880.peg.2737 | -
TECA2S160: Palmitoyl-lipoteichoic acid synthesis n=24 linked glucose substituted | Palmitoyllipoteichoic acid (n=24), linked, unsubstituted + 24 UDPglucose <=> 24 H+ + Palmitoyllipoteichoic acid (n=24), linked, glucose substituted + 24 UDP | cytosol | - | g.2880.peg.910 or g.2880.peg.854 or g.2880.peg.1068 | -
TECA5S160: palmitoyl-lipoteichoic acid synthesis (n=24), linked, N-acetylglucosamine substituted | Palmitoyllipoteichoic acid (n=24), linked, unsubstituted + 24 UDP-N-acetyl-alpha-D-glucosamine(2-) <=> 24 H+ + Palmitoyllipoteichoic acid (n=24), linked, N-acetyl-D-glucosamine + 24 UDP | cytosol | 2.7.8.- | g.2880.peg.2682 | -
TECA1SAI15: anteisopentadecanoyl-lipoteichoic acid synthesis (n=24), linked, unsubstituted | 24 CDPglycerol + Diglucosyl-1,2 dianteisopentadecanoylglycerol <=> Anteisopentadecanoyllipoteichoic acid (n=24), linked, unsubstituted + 24 CMP + 24 H+ | cytosol | 2.7.8.12 | g.2880.peg.2737 or g.2880.peg.2527 | -
TECA2SAI15: Anteisopentadecanoyl-lipoteichoic acid synthesis n=24 linked glucose substituted | Anteisopentadecanoyllipoteichoic acid (n=24), linked, unsubstituted + 24 UDPglucose <=> Anteisopentadecanoyllipoteichoic acid (n=24), linked, glucose substituted + 24 H+ + 24 UDP | cytosol | - | g.2880.peg.854 or g.2880.peg.1068 or g.2880.peg.910 | -
TECA5SAI15: anteisopentadecanoyl-lipoteichoic acid synthesis (n=24), linked, N-acetylglucosamine substituted | Anteisopentadecanoyllipoteichoic acid (n=24), linked, unsubstituted + 24 UDP-N-acetyl-alpha-D-glucosamine(2-) <=> Anteisopentadecanoyllipoteichoic acid (n=24), linked, N-acetyl-D-glucosamine + 24 H+ + 24 UDP | cytosol | 2.7.8.- | g.2880.peg.2682 | -
TECA1SAI17: anteisoheptadecanoyl-lipoteichoic acid synthesis (n=24), linked, unsubstituted | 24 CDPglycerol + Diglucosyl-1,2 dianteisoheptadecanoylglycerol <=> Anteisoheptadecanoyllipoteichoic acid (n=24), linked, unsubstituted + 24 CMP + 24 H+ | cytosol | 2.7.8.12 | g.2880.peg.2737 or g.2880.peg.2527 | -
TECA2SAI17: Anteisoheptadecanoyl-lipoteichoic acid synthesis n=24 linked glucose substituted | Anteisoheptadecanoyllipoteichoic acid (n=24), linked, unsubstituted + 24 UDPglucose <=> Anteisoheptadecanoyllipoteichoic acid (n=24), linked, glucose substituted + 24 H+ + 24 UDP | cytosol | - | g.2880.peg.1068 or g.2880.peg.854 or g.2880.peg.910 | -
TECA3SAI17: Anteisoheptadecanoyl-lipoteichoic acid synthesis n=24 unlinked D-alanine substituted | Anteisoheptadecanoyllipoteichoic acid (n=24), linked, unsubstituted + 24 D-alanine + 24 ATP => Anteisoheptadecanoyllipoteichoic acid (n=24), linked, D-alanine substituted + 24 AMP + 24 H2O + 24 Diphosphate | cytosol | - | - | -
TECA5SAI17: anteisoheptadecanoyl-lipoteichoic acid synthesis (n=24), linked, N-acetylglucosamine substituted | Anteisoheptadecanoyllipoteichoic acid (n=24), linked, unsubstituted + 24 UDP-N-acetyl-alpha-D-glucosamine(2-) <=> Anteisoheptadecanoyllipoteichoic acid (n=24), linked, N-acetyl-D-glucosamine + 24 H+ + 24 UDP | cytosol | 2.7.8.- | g.2880.peg.2682 | -
TECA1SI14: isotetradecanoyl-lipoteichoic acid synthesis (n=24), linked, unsubstituted | 24 CDPglycerol + Diglucosyl-1,2 diisotetradecanoylglycerol <=> 24 CMP + 24 H+ + Isotetradecanoyllipoteichoic acid (n=24), linked, unsubstituted | cytosol | 2.7.8.12 | g.2880.peg.2737 or g.2880.peg.2527 | -
TECA2SI14: Isotetradecanoyl-lipoteichoic acid synthesis n=24 linked glucose substituted | Isotetradecanoyllipoteichoic acid (n=24), linked, unsubstituted + 24 UDPglucose <=> 24 H+ + Isotetradecanoyllipoteichoic acid (n=24), linked, glucose substituted + 24 UDP | cytosol | - | g.2880.peg.854 or g.2880.peg.1068 or g.2880.peg.910 | -
TECA5SI14: isotetradecanoyl-lipoteichoic acid synthesis (n=24), linked, N-acetylglucosamine substituted | Isotetradecanoyllipoteichoic acid (n=24), linked, unsubstituted + 24 UDP-N-acetyl-alpha-D-glucosamine(2-) <=> 24 H+ + Isotetradecanoyllipoteichoic acid (n=24), linked, N-acetyl-D-glucosamine + 24 UDP | cytosol | 2.7.8.- | g.2880.peg.2682 | -
TECA1SI15: isopentadecanoyl-lipoteichoic acid synthesis (n=24), linked, unsubstituted | 24 CDPglycerol + Diglucosyl-1,2 diisopentadecanoylglycerol <=> 24 CMP + 24 H+ + Isopentadecanoyllipoteichoic acid (n=24), linked, unsubstituted | cytosol | 2.7.8.12 | g.2880.peg.2527 or g.2880.peg.2737 | -
TECA2SI15: Isopentadecanoyl-lipoteichoic acid synthesis n=24 linked glucose substituted | Isopentadecanoyllipoteichoic acid (n=24), linked, unsubstituted + 24 UDPglucose <=> 24 H+ + Isopentadecanoyllipoteichoic acid (n=24), linked, glucose substituted + 24 UDP | cytosol | - | g.2880.peg.910 or g.2880.peg.854 or g.2880.peg.1068 | -
TECA5SI15: isopentadecanoyl-lipoteichoic acid synthesis (n=24), linked, N-acetylglucosamine substituted | Isopentadecanoyllipoteichoic acid (n=24), linked, unsubstituted + 24 UDP-N-acetyl-alpha-D-glucosamine(2-) <=> 24 H+ + Isopentadecanoyllipoteichoic acid (n=24), linked, N-acetyl-D-glucosamine + 24 UDP | cytosol | 2.7.8.- | g.2880.peg.2682 | -
TECA1SI16: isohexadecanoyl-lipoteichoic acid synthesis (n=24), linked, unsubstituted | 24 CDPglycerol + Diglucosyl-1,2 diisohexadecanoylglycerol <=> 24 CMP + 24 H+ + Isohexadecanoyllipoteichoic acid (n=24), linked, unsubstituted | cytosol | 2.7.8.12 | g.2880.peg.2527 or g.2880.peg.2737 | -
TECA2SI16: Isohexadecanoyl-lipoteichoic acid synthesis n=24 linked glucose substituted | Isohexadecanoyllipoteichoic acid (n=24), linked, unsubstituted + 24 UDPglucose <=> 24 H+ + Isohexadecanoyllipoteichoic acid (n=24), linked, glucose substituted + 24 UDP | cytosol | - | g.2880.peg.1068 or g.2880.peg.854 or g.2880.peg.910 | -
TECA5SI16: isohexadecanoyl-lipoteichoic acid synthesis (n=24), linked, N-acetylglucosamine substituted | Isohexadecanoyllipoteichoic acid (n=24), linked, unsubstituted + 24 UDP-N-acetyl-alpha-D-glucosamine(2-) <=> 24 H+ + Isohexadecanoyllipoteichoic acid (n=24), linked, N-acetyl-D-glucosamine + 24 UDP | cytosol | 2.7.8.- | g.2880.peg.2682 | -
UAPGR: UDP-N-acetylenolpyruvoylglucosamine reductase | H+ + NADPH + UDP-N-acetyl-3-O-(1-carboxyvinyl)-D-glucosamine => NADP+ + UDP-N-acetylmuramate | cytosol | 1.1.1.158 | g.2880.peg.3796 | -
UAMAS: UDP-N-acetylmuramoyl-L-alanine synthetase | L-alanine + ATP + UDP-N-acetylmuramate => ADP + H+ + phosphate + UDP-N-acetylmuramoyl-L-alanine | cytosol | 6.3.2.8 | g.2880.peg.2412 | -
UAMAGS: UDP-N-acetylmuramoyl-L-alanyl-D-glutamate synthetase | ATP + D-Glutamate + UDP-N-acetylmuramoyl-L-alanine => ADP + H+ + phosphate + UDP-N-acetylmuramoyl-L-alanyl-D-glutamate | cytosol | 6.3.2.9 | g.2880.peg.1249 | -
UAAGDS: UDP-N-acetylmuramoyl-L-alanyl-D-glutamyl-meso-2,6-diaminopimelate synthetase | meso-2,6-Diaminoheptanedioate + ATP + UDP-N-acetylmuramoyl-L-alanyl-D-glutamate => ADP + H+ + phosphate + UDP-N-acetylmuramoyl-L-alanyl-D-gamma-glutamyl-meso-2,6-diaminopimelate | cytosol | 6.3.2.13 | g.2880.peg.1141 or g.2880.peg.2820 | -
UGMDDS: UDP-N-acetylmuramoyl-L-alanyl-D-glutamyl-meso-2,6-diaminopimeloyl-D-alanyl-D-alanine synthetase | D-Alanyl-D-alanine + ATP + UDP-N-acetylmuramoyl-L-alanyl-D-gamma-glutamyl-meso-2,6-diaminopimelate => ADP + H+ + phosphate + UDP-N-acetylmuramoyl-L-alanyl-D-glutamyl-meso-2,6-diaminopimeloyl-D-alanyl-D-alanine | cytosol | 6.3.2.15 | - | -
UDCPDPS: Undecaprenyl diphosphate synthase | Farnesyl diphosphate + 8 Isopentenyl diphosphate => 8 Diphosphate + Undecaprenyl diphosphate | cytosol | 2.5.1.31 | g.2880.peg.1662 | -
URFGTT | 2-Octaprenyl-6-methoxy-1,4-benzoquinone + S-Adenosyl-L-methionine => 2-Octaprenyl-3-methyl-6-methoxy-1,4-benzoquinone + S-Adenosyl-L-homocysteine + H+ | cytosol | 2.1.1.- | 66692.6.2008_13.peg or 66692.6.4007_13.peg | -